One subsystem of EMBL GEMs Halofilum ochraceum XJ16, a genome-scale metabolic model of Halofilum ochraceum XJ16: 13 reactions and 18 genes.
The model file names no subsystems; reactions are grouped by the subsystem or pathway that their identifiers have in BiGG, VMH, KEGG or MetaCyc, so a group may be only a fragment of its pathway.

- L-Aspartate + ATP ⇌ 4-Phospho-L-aspartate + ADP in the cytosol. Aspartate kinase (EC 2.7.2.4), encoded by WP_070989047.1 or WP_070989762.1 or WP_083331074.1.
- L-Aspartate 4-semialdehyde + NADP+ + Phosphate ⇌ 4-Phospho-L-aspartate + H+ + NADPH in the cytosol. Aspartate-semialdehyde dehydrogenase (EC 1.2.1.11), encoded by WP_067560543.1 or WP_070989790.1.
- L-Allo-threonine + NADP+ ⇌ L-2-Amino-3-oxobutanoate + H+ + NADPH in the cytosol. L-allo-threonine dehydrogenase (EC 1.1.1.381), encoded by WP_070987202.1.
- L-Homoserine + NADP+ ⇌ L-Aspartate 4-semialdehyde + H+ + NADPH in the cytosol. Homoserine dehydrogenase (NADPH) (EC 1.1.1.3), encoded by WP_067561461.1 or WP_083331074.1.
- L-Aspartate 4-semialdehyde + Pyruvate → 2,3-Dihydrodipicolinate + H+ + 2 H2O in the cytosol. Dihydrodipicolinate synthase, encoded by WP_067563062.1 or WP_067563252.1.
- 2,3-Dihydrodipicolinate + H+ + NADPH → NADP+ + 2,3,4,5-Tetrahydrodipicolinate in the cytosol. Dihydrodipicolinate reductase (NADPH) (EC 1.3.1.26), encoded by WP_070988501.1.
- H2O + Succinyl-CoA + 2,3,4,5-Tetrahydrodipicolinate → CoA + N-Succinyl-2-L-amino-6-oxoheptanedioate in the cytosol. Tetrahydrodipicolinate succinylase (EC 2.3.1.117), encoded by WP_067563512.1.
- 2-Oxoglutarate + N-Succinyl-LL-2,6-diaminoheptanedioate ⇌ L-Glutamate + N-Succinyl-2-L-amino-6-oxoheptanedioate in the cytosol. Succinyldiaminopimelate transaminase (EC 2.6.1.17), encoded by WP_067563509.1.
- ATP + L-Homoserine → ADP + H+ + O-Phospho-L-homoserine in the cytosol. Homoserine kinase (EC 2.7.1.39), encoded by WP_070990129.1.
- H2O + O-Phospho-L-homoserine → Phosphate + L-Threonine in the cytosol. Threonine synthase (EC 4.2.3.1), encoded by WP_070989176.1.
- H2O + N-Succinyl-LL-2,6-diaminoheptanedioate → LL-2,6-Diaminoheptanedioate + Succinate in the cytosol. Succinyl-diaminopimelate desuccinylase (EC 3.5.1.18), encoded by WP_067561784.1 or WP_070988874.1.
- LL-2,6-Diaminoheptanedioate ⇌ Meso-2,6-Diaminoheptanedioate in the cytosol. Diaminopimelate epimerase (EC 5.1.1.7), encoded by WP_070989465.1.
- Meso-2,6-Diaminoheptanedioate + H+ → CO2 + L-Lysine in the cytosol. Diaminopimelate decarboxylase (EC 4.1.1.20), encoded by WP_070989469.1.

Subsystem: Threonine and Lysine Metabolism